# DNA damage response > nucleotide excision repair (NER) > global genome nucleotide excision repair (GG-NER)

Organism: Petunia axillaris
Source: MapMan bin assignment (PLAZA 5.0)

DNA damage response > nucleotide excision repair (NER) > global genome nucleotide excision repair (GG-NER) > multifunctional centrin (CEN1/2) (2):
Peaxi162Scf00577g00213, Peaxi162Scf00450g00419

DNA damage response > nucleotide excision repair (NER) > global genome nucleotide excision repair (GG-NER) > DNA repair protein (XPC) (2):
Peaxi162Scf00305g00616, Peaxi162Scf00305g00615

DNA damage response > nucleotide excision repair (NER) > global genome nucleotide excision repair (GG-NER) > UV-damaged DNA-binding protein (UV-DDB) heterodimer (4):
Peaxi162Scf00116g00214, Peaxi162Scf00155g01114, Peaxi162Scf00213g01216, Peaxi162Scf00296g01317

Identifier: 14.6.1
Parent bin: DNA damage response > nucleotide excision repair (NER)
Child terms with annotated genes: DNA damage response > nucleotide excision repair (NER) > global genome nucleotide excision repair (GG-NER) > multifunctional centrin (CEN1/2) (2); DNA damage response > nucleotide excision repair (NER) > global genome nucleotide excision repair (GG-NER) > DNA repair protein (XPC) (2); DNA damage response > nucleotide excision repair (NER) > global genome nucleotide excision repair (GG-NER) > UV-damaged DNA-binding protein (UV-DDB) heterodimer (4)
